superpathway of branched chain amino acid biosynthesis

Organism: Malus domestica
Source: MdomesticaCyc enzyme list, placed on PMN pathways by enzyme name (computationally predicted pathway/genome database)

Identifier: BRANCHED-CHAIN-AA-SYN-PWY
Synonyms: superpathway of L-leucine, L-valine, and L-isoleucine biosynthesis
Pathway class: Proteinogenic Amino Acid Biosynthesis
Sub-pathways: L-valine biosynthesis; L-isoleucine biosynthesis I (from threonine); L-leucine biosynthesis
Linked pathways: L-threonine -> L-threonine biosynthesis
Evidence in the reference record: computational

Reactions in order:
[L-valine biosynthesis]
1. H+ + 2 pyruvate => (S)-2-acetolactate + CO2 (EC 2.2.1.6; ACETOLACTSYN-RXN)
   enzyme: acetolactate synthase, encoded by MD02G1002700, MD06G1028700, MD10G1013700, MD10G1275300, MD15G1145900, MD00G1009000
2. (S)-2-acetolactate + NADPH + H+ => (2R)-2,3-dihydroxy-3-methylbutanoate + NADP+ (EC 1.1.1.86; ACETOLACTREDUCTOISOM-RXN)
   enzyme: (2R)-2,3-dihydroxy-3-methylbutanoate:NADP+ oxidoreductase (isomerizing), encoded by MD09G1239300, MD17G1231900, MD17G1232500
3. (2R)-2,3-dihydroxy-3-methylbutanoate => 3-methyl-2-oxobutanoate + H2O (EC 4.2.1.9; DIHYDROXYISOVALDEHYDRAT-RXN)
   enzyme: 2,3-dihydroxy-isovalerate dehydratase, encoded by MD04G1003600
4. L-glutamate + 3-methyl-2-oxobutanoate <=> L-valine + 2-oxoglutarate (EC 2.6.1.42; BRANCHED-CHAINAMINOTRANSFERVAL-RXN)
   no enzyme is linked to this step in the database
[L-leucine biosynthesis]
5. acetyl-CoA + 3-methyl-2-oxobutanoate + H2O => (2S)-2-isopropylmalate + coenzyme A + H+ (EC 2.3.3.13; 2-ISOPROPYLMALATESYN-RXN)
   enzyme: 2-isopropylmalate synthase, encoded by MD05G1155100, MD15G1332600, MD01G1019700
6. (2S)-2-isopropylmalate <=> 2-isopropylmaleate + H2O (EC 4.2.1.33; 3-ISOPROPYLMALISOM-RXN)
   enzyme: (2S)-2-isopropylmalate hydro-lyase (2-isopropylmaleate-forming), encoded by MD04G1062100, MD06G1055800, MD13G1222400, MD13G1222500, MD13G1222600, MD13G1222700, MD13G1222900, MD16G1227200
7. 2-isopropylmaleate + H2O <=> (2R,3S)-3-isopropylmalate (EC 4.2.1.33; RXN-8991)
   enzyme: 3-isopropylmalate dehydratase, encoded by MD04G1062100, MD06G1055800, MD13G1222400, MD13G1222500, MD13G1222600, MD13G1222700, MD13G1222900, MD16G1227200
8. (2R,3S)-3-isopropylmalate + NAD+ => (2S)-2-isopropyl-3-oxosuccinate + NADH + H+ (EC 1.1.1.85; 3-ISOPROPYLMALDEHYDROG-RXN)
   enzyme: 3-isopropylmalate dehydrogenase, encoded by MD07G1110300, MD11G1295000, MD17G1218700
9. H+ + (2S)-2-isopropyl-3-oxosuccinate => 4-methyl-2-oxopentanoate + CO2 (RXN-7800; spontaneous)
10. L-glutamate + 4-methyl-2-oxopentanoate <=> L-leucine + 2-oxoglutarate (EC 2.6.1.6, 2.6.1.42; BRANCHED-CHAINAMINOTRANSFERLEU-RXN)
   enzyme: leucine transaminase, encoded by MD02G1191100, MD02G1191200, MD02G1191300, MD04G1209000, MD05G1110400, MD05G1110500, MD08G1075600, MD10G1114000, MD12G1223700, MD13G1097300, MD15G1063000, MD15G1063100, MD15G1302500, MD16G1098400
[L-isoleucine biosynthesis I (from threonine)]
11. L-threonine => (Z)-2-aminobutenoate + H2O (RXN-15122)
   enzyme: threonine deaminase, encoded by MD10G1105200, MD11G1153900, MD12G1101800, MD14G1095900
12. (Z)-2-aminobutenoate => 2-iminobutanoate (RXN-15121; spontaneous)
13. 2-iminobutanoate + H2O => 2-oxobutanoate + ammonium (EC 3.5.99.10; RXN-15123; spontaneous)
   follows step 11
14. H+ + pyruvate + 2-oxobutanoate => (S)-2-aceto-2-hydroxybutanoate + CO2 (EC 2.2.1.6; ACETOOHBUTSYN-RXN)
   no enzyme is linked to this step in the database
   follows step 11
15. H+ + (S)-2-aceto-2-hydroxybutanoate + NADPH => (R)-2,3-dihydroxy-3-methylpentanoate + NADP+ (EC 1.1.1.86; ACETOOHBUTREDUCTOISOM-RXN)
   no enzyme is linked to this step in the database
16. (R)-2,3-dihydroxy-3-methylpentanoate => (3S)-3-methyl-2-oxopentanoate + H2O (EC 4.2.1.9; DIHYDROXYMETVALDEHYDRAT-RXN)
   no enzyme is linked to this step in the database
17. L-glutamate + (3S)-3-methyl-2-oxopentanoate => L-isoleucine + 2-oxoglutarate (EC 2.6.1.42; BRANCHED-CHAINAMINOTRANSFERILEU-RXN)
   no enzyme is linked to this step in the database

Genes (42): MD02G1002700, MD06G1028700, MD10G1013700, MD10G1275300, MD15G1145900, MD00G1009000, MD09G1239300, MD17G1231900, MD17G1232500, MD04G1003600, MD05G1155100, MD15G1332600, MD01G1019700, MD04G1062100, MD06G1055800, MD13G1222400, MD13G1222500, MD13G1222600, MD13G1222700, MD13G1222900, MD16G1227200, MD07G1110300, MD11G1295000, MD17G1218700, MD02G1191100, MD02G1191200, MD02G1191300, MD04G1209000, MD05G1110400, MD05G1110500, MD08G1075600, MD10G1114000, MD12G1223700, MD13G1097300, MD15G1063000, MD15G1063100, MD15G1302500, MD16G1098400, MD10G1105200, MD11G1153900, MD12G1101800, MD14G1095900
